L-lysine biosynthesis via DAP pathway in Solitalea longa

Class: Amino-acid biosynthesis. Proteins placed by automatic annotation (unreviewed entries).

Sub-pathway: (S)-tetrahydrodipicolinate from L-aspartate
Step 1 of 4: aspartate kinase (EC 2.7.2.4). Genes: C3K47_12280 (A0A2S5A088), C3K47_11710 (A0A2S5A1F5)
  L-aspartate + ATP = 4-phospho-L-aspartate + ADP [RHEA:23776]
Step 1 of 4: aspartate kinase (EC 2.7.2.4); homoserine dehydrogenase (EC 1.1.1.3). Genes: C3K47_01170 (A0A2S5AA73)
  L-aspartate + ATP = 4-phospho-L-aspartate + ADP [RHEA:23776]
  L-homoserine + NAD(+) = L-aspartate 4-semialdehyde + NADH + H(+) [RHEA:15757]
  L-homoserine + NADP(+) = L-aspartate 4-semialdehyde + NADPH + H(+) [RHEA:15761]
Step 2 of 4: aspartate-semialdehyde dehydrogenase (EC 1.2.1.11). Genes: asd (C3K47_18385, A0A2S4ZXT3)
  L-aspartate 4-semialdehyde + phosphate + NADP(+) = 4-phospho-L-aspartate + NADPH + H(+) [RHEA:24284]
Step 3 of 4: 4-hydroxy-tetrahydrodipicolinate synthase (EC 4.3.3.7). Genes: dapA (C3K47_10245, A0A2S5A2A8)
  L-aspartate 4-semialdehyde + pyruvate = (2S,4S)-4-hydroxy-2,3,4,5-tetrahydrodipicolinate + H2O + H(+) [RHEA:34171]
Step 4 of 4: 4-hydroxy-tetrahydrodipicolinate reductase (EC 1.17.1.8). Genes: dapB (C3K47_09315, A0A2S5A211)
  (S)-2,3,4,5-tetrahydrodipicolinate + NAD(+) + H2O = (2S,4S)-4-hydroxy-2,3,4,5-tetrahydrodipicolinate + NADH + H(+) [RHEA:35323]
  (S)-2,3,4,5-tetrahydrodipicolinate + NADP(+) + H2O = (2S,4S)-4-hydroxy-2,3,4,5-tetrahydrodipicolinate + NADPH + H(+) [RHEA:35331]

Sub-pathway: DL-2,6-diaminopimelate from LL-2,6-diaminopimelate
Step 1 of 1: diaminopimelate epimerase (EC 5.1.1.7). Genes: dapF (C3K47_08630, A0A2S5A472)
  (2S,6S)-2,6-diaminopimelate = meso-2,6-diaminopimelate [RHEA:15393]

Sub-pathway: L-lysine from DL-2,6-diaminopimelate
Step 1 of 1: diaminopimelate decarboxylase (EC 4.1.1.20). Genes: lysA (C3K47_12275, A0A2S5A0A2)
  meso-2,6-diaminopimelate + H(+) = L-lysine + CO2 [RHEA:15101]
